# MYB15 targets

Organism: Arabidopsis thaliana
Source: PlantRegMap
Method: promoter motif matches that lie in conserved elements or pass the FunTFBS conservation filter

Targets with a functional binding site (FunTFBS) (81):
4CL1, AGD4, AK-HSDH I, APX1, AT1G05310, AT1G07885, AT1G09600, AT1G16510, AT1G19930, AT1G20950, AT1G22410, AT1G27850, AT1G37000, AT1G52660, AT1G64820, AT2G04400, AT2G17240, AT2G42360, AT2G44730, AT2G45300, AT3G02910, AT3G05050, AT3G06390, AT3G08670, AT3G18360,
AT3G18362, AT3G20390, AT3G22121, AT3G48180, AT3G48880, AT3G58450, AT4G22305, AT4G22310, AT4G25090, AT4G25680, AT4G26120, AT4G33920, AT5G24760, AT5G27889, AT5G27890, AT5G46810, AT5G65533, BOU, C4H, CB5-C, CBL2, CCR1, CCR2, CESA4, CKS1,
CW14, CYP83A1, DDL, DFR, DIR6, DJ1F, EMB1144, ERD9, FLA9, FQR1, HB-3, HEC3, HOG1, HSFA3, HSP93-III, iPGAM1, IQD13, LHCB3, MAT3, PRR3, PSAT, PUM18, RAD52-2, SHM2, SHS1,
SK1, TRANS11, VRN1, WAK4, ZAT6, ZTL

Targets with a motif in a conserved element (522):
URED, AT2G44525, AT5G56840, AT1G65481, AT3G04590, emb1974, AT5G02460, AT1G78550, AT2G30060, AT2G07754, AT1G28680, AT1G28815, AT1G12460, CCoAOMT1, AT2G43945, IAA13, PLIM2a, AT5G24879, AT3G29095, AT2G01130, GLN1;4, AT3G49330, AT1G44780, IAA10, AT4G14096,
AT5G07640, AT5G07890, AT5G58570, AT1G67190, ROXY2, AT5G48835, AT2G29600, RKF1, AT4G37530, ATMG00010, AT3G21380, AT5G17010, AT4G05091, PERK7, AT2G05530, AT1G49405, AT5G03510, AT1G09310, AT2G13422, CB5-B, MDAR1, AQI, CYP77B1, AT4G24130, PNM1,
AT4G02720, PRA1.A2, PDE320, EOL2, AT2G41130, AT2G38660, MHK, AT4G39235, UMAMIT25, AT1G62981, CHX27, AT3G61420, CYP98A3, SHP1, EXO70A1, AT3G50540, SVL1, NAC071, AT1G10740, AT3G03990, AT3G17998, OASB, SOT17, atp1, AT1G04670,
MYB52, AT5G66540, AT4G11730, RS41, AT1G32620, AT5G11410, SPS1F, AT2G02900, FRS6, AT4G30250, AT4G24160, bZIP2, PEX12, AT4G31695, AT5G24880, AT4G35270, PCME, AT2G14115, AT1G31040, AT3G06962, AT2G19130, AT5G52270, ORP1D, AT1G04295, AT5G14410,
AT5G26960, TT4, AT3G03550, ATMG01410, TCP10, AT1G11010, AT5G27410, FD1, VMA10, CLF, AT3G11640, AT3G61950, AT2G07675, GSTF12, FLA12, G6PD3, AT5G23910, AT5G63300, Tic20-IV, AT3G49930, KEA2, AT4G33550, AT3G07055, AKN2, AT4G16447,
LAX3, AT4G13040, AT1G71450, PTI1-4, MAP70-5, AT4G06536, AT4G01870, AT3G03970, AT1G66820, AT4G34960, AT1G10800, AT2G47100, HBI1, bZIP43, MIR319b, PERK14, AT5G06790, AT3G27270, AT5G14980, AT3G13840, EULS3, ASG1, AT5G47030, SAP5, RALFL31,
AT3G53980, AT1G30475, ETFQO, AT2G22241, IMS1, GAPC2, AT1G79030, AT4G19645, AT5G58150, AT4G18500, AT3G54500, AT4G39110, AT5G63480, AT2G36210, AT4G22290, HA2, AT3G59300, OMR1, VAMP712, AT3G46760, AT2G02400, AT5G54530, AT5G65660, SSL3, AtSPO22,
OFP12, HDG2, AT1G78250, AT1G24600, SFR2, BAT5, AT2G23370, AT1G33811, PAL1, IQD23, AT5G10660, SAC3C, AT2G42270, OPT9, FLA11, SIAR1, SPPL4, AT3G02930, AT1G26200, XTR6, GYRB1, BGLU46, AT3G08630, AT1G80360, ACO1,
AT3G50682, PMI1, GH9C3, SOFL2, AT5G01175, EIF4B2, AT2G43800, HCT, AT3G27090, AT5G20700, AT1G03515, AT1G10100, TPR14, AT2G18890, SHM4, RALFL17, AT1G29530, UBP7, AT2G38780, AT5G61620, DCF, ATMG00820, AT3G61947, BOP2, AT2G42700,
AT1G69526, AT4G19006, AT4G13590, AT1G33360, RWA4, AT1G76250, BMY2, AT1G04720, AT5G61350, NADP-ME3, AT2G25169, AT5G05985, NDC1, AT2G42520, CKB2, ACYB-2, DAZ1, AT2G27480, AT3G50130, AT3G11490, AT5G51970, AT2G18150, PID, AT1G03510, AT1G29880,
AT5G49350, AT1G09157, PDIL5-1, LAC11, AT1G11020, GNL2, AT2G42690, AT2G30362, AT1G45165, AT1G32610, SAR1, AT5G53710, PELPK1, GA20OX2, AT2G42750, AT1G02460, AT4G32990, AT5G16235, AT2G45810, AT5G16660, AT1G14600, MYB4, nad4, AT1G11440, AT5G27400,
NUDX25, AT4G22190, MYB79, CAND1, AT4G04601, AT3G01435, PIP2;5, AT3G61550, AT5G05220, AT3G61750, AT4G36790, AT5G15790, KTI1, PAL2, AT3G48450, AT2G35390, NPY4, AT1G10810, AT5G15880, AT5G12300, DHNAT1, AT3G58000, UCP3, AT3G57785, AT5G55110,
THI1, RGS1, ABCG20, AKR2, AT1G18735, AT2G44070, AGD1, CYP710A1, AT5G37450, FTSZ1-1, AT3G48185, NTT1, AT3G11150, AT5G09910, AT1G05136, AT1G20760, DHS1, BBX27, AT2G36690, AT2G17630, GSTF2, AT2G18090, ERS2, SBT1.3, AT1G45160,
HTA12, AT1G76878, ENO1, AT5G22020, MIR169b, GUN4, AT4G39930, AT5G56890, CSLA11, AT5G60964, AT3G28720, AT3G06270, AT1G16650, AT4G17810, AT3G60310, AT5G50560, AT5G12400, AT3G33530, RR14, GSTF3, APC2, RAPTOR1, AT2G43420, SKIP2, FBA8,
DSK2, AT4G33080, AT1G28400, AT2G46320, AT1G14190, PDLP3, ADK1, AT1G20990, AT2G33255, AT1G17200, HB40, AT1G31310, AT5G55840, AT2G07753, AT5G04860, rps19, AT1G43765, WLIM2a, AT1G30845, ABCG2, AT1G71780, AT4G38215, AT2G43390, AT1G07100, 4CL3,
LEJ1, AT3G07185, AT5G57950, AT2G17990, AT1G08710, AT5G23908, AT5G01940, SUT2, AT2G47844, rpl2, AT1G73240, IMPA-7, MYB101, OTP82, AT5G26730, PUP8, NAC096, AT5G16920, AT1G52530, ABS2, AT5G26890, AT4G17070, AT4G25580, AT5G42620, AT2G43760,
MEE32, AT5G48830, AT4G14090, AT2G23910, AT5G55180, ADT4, TLP11, TO2, AT1G04360, HTA11, CIPK18, AT3G02360, WRKY53, XPL1, AT1G52510, AT4G31450, AT4G37520, KAT5, CASP5, AT5G18407, AT5G06670, TIM, AtkdsA1, Cpn60beta3, AT1G22320,
AT5G03890, AT2G07718, AT3G20710, AT5G60720, SAHH2, AT4G20160, AT5G41670, AT1G76460, UBQ6, RMA2, AT5G08250, ADT5, RWA3, AT5G65305, AT5G51812, AT1G01890, AT1G04840, AT5G50660, AT1G25510, AT5G13980, AT2G35220, AT2G18162, GASA1, AT4G03540, DPA4,
GA3OX3, AT2G43740, SESA1, AT1G56000, NSN1, LBD38, SOT16, PnsL3, AT2G41440, AT1G32630, GLDP1, AT2G42730, PnsL2, PTR4, PRN, AT1G33350, PHT4;2, AT3G23145, IAA12, PAP15, AT2G38600, AT3G26890, AT5G15870, AT4G39230, AT4G36808,
NTRB, AT4G28000, AT1G18990, AT5G55380, LAC1, SPL7, AT4G15610, AT2G36510, SUC2, AT4G38140, AT1G23560, AT5G08750, AT1G62421, AT5G42770, AT3G28420, pPLAIIIbeta, AT1G29540, bHLH071, AT1G09650, CYP735A2, ACC1, AT3G07215, ATMG00590, AT4G00238, AT1G77660,
CSLC5, AT5G14370, AT1G77040, Toc90, KCS10, AT3G61690, AT3G52790, ATAN11, AT5G60963, GAUT3, TEX1, AT3G10060, AT2G33140, AT5G57123, GAUT4, ROPGAP3, Tic20-II, AT5G05840, AT1G48860, MTHFR2, MIR841a, RGTB2

Transcription factor gene: AT3G23250
Family: MYB_related
Product: myb domain protein 15
